EMBL GEMs Paramesorhizobium deserti A 3 E: Glyoxylate and dicarboxylate metabolism
Organism: Paramesorhizobium deserti A 3 E
3 reactions and 6 genes.
The model file names no subsystems; reactions are grouped by the subsystem or pathway that their identifiers have in BiGG, VMH, KEGG or MetaCyc, so a group may be only a fragment of its pathway.

- Glycolate + O2 → Glyoxylate + Hydrogen peroxide in the cytosol. Glycolate oxidase (EC 1.1.3.15), encoded by WP_068879888.1 and WP_068879889.1 and WP_068879890.1.
- Glyoxylate + H2O + NAD+ → 2 H+ + NADH + Oxalate in the cytosol. Glyoxylate oxidase, encoded by WP_068883965.1 or WP_068884678.1.
- Glycine + H2O + O2 → Glyoxylate + Hydrogen peroxide + Ammonium in the cytosol. Glycine oxidase (EC 1.4.3.19, 1.4.3.3), encoded by WP_068884644.1.